# Protein homeostasis > proteolysis > protease inhibitor activities

Organism: Eragrostis curvula
Source: MapMan bin assignment (PLAZA 5.0)

Protein homeostasis > proteolysis > protease inhibitor activities > Serpin protease inhibitor (40):
EJB05_27462, EJB05_05648, EJB05_05682, EJB05_30568, EJB05_00336, EJB05_30562, EJB05_27490, EJB05_30565, EJB05_52712, EJB05_34778, EJB05_05680, EJB05_44553, EJB05_44693, EJB05_27487, EJB05_05684, EJB05_05647, EJB05_32292, EJB05_30564, EJB05_27492, EJB05_05681, EJB05_05678, EJB05_05685, EJB05_05638, EJB05_05692, EJB05_05677,
EJB05_34777, EJB05_28359, EJB05_05689, EJB05_44698, EJB05_32289, EJB05_34764, EJB05_27465, EJB05_34767, EJB05_34760, EJB05_05679, EJB05_05688, EJB05_05637, EJB05_05683, EJB05_30559, EJB05_22656

Protein homeostasis > proteolysis > protease inhibitor activities > Bowman-Birk protease inhibitor (12):
EJB05_50720, EJB05_18446, EJB05_18444, EJB05_50721, EJB05_18451, EJB05_31791, EJB05_18445, EJB05_18439, EJB05_51514, EJB05_50719, EJB05_31789, EJB05_03776

Protein homeostasis > proteolysis > protease inhibitor activities > PR6 protease inhibitor (24):
EJB05_45008, EJB05_34605, EJB05_30332, EJB05_25402, EJB05_55765, EJB05_34431, EJB05_53173, EJB05_34604, EJB05_34428, EJB05_09685, EJB05_53174, EJB05_34427, EJB05_34426, EJB05_09130, EJB05_25408, EJB05_25420, EJB05_34422, EJB05_02735, EJB05_09691, EJB05_53179, EJB05_34925, EJB05_25411, EJB05_46698, EJB05_53178

Protein homeostasis > proteolysis > protease inhibitor activities > Cystatin protease inhibitor (21):
EJB05_36204, EJB05_07596, EJB05_07610, EJB05_32351, EJB05_07595, EJB05_07585, EJB05_16647, EJB05_53668, EJB05_16594, EJB05_16596, EJB05_07611, EJB05_07609, EJB05_16651, EJB05_07584, EJB05_07612, EJB05_53667, EJB05_35490, EJB05_16650, EJB05_14064, EJB05_47859, EJB05_53223

Identifier: 19.4.6
Parent bin: Protein homeostasis > proteolysis
Child terms with annotated genes: Protein homeostasis > proteolysis > protease inhibitor activities > Serpin protease inhibitor (40); Protein homeostasis > proteolysis > protease inhibitor activities > Bowman-Birk protease inhibitor (12); Protein homeostasis > proteolysis > protease inhibitor activities > PR6 protease inhibitor (24); Protein homeostasis > proteolysis > protease inhibitor activities > Cystatin protease inhibitor (21)
